Viral life cycle - HIV-1 - Cutibacterium modestum
KEGG pathway prl03250
Organism: Cutibacterium modestum (Prokaryotes > Bacteria > Actinomycetota > Cutibacterium)
Projected from a reference pathway through KEGG orthologs, so not all of it need apply to this organism.
Class: Genetic Information Processing > Information processing in viruses

Genes
* BCB70_00175: peptidylprolyl isomerase [K03767; EC 5.2.1.8]
